Pathway: Pinene, camphor and geraniol degradation - Aurantimicrobium sp. MWH-Uga1
KEGG pathway auw00907
Organism: Aurantimicrobium sp. MWH-Uga1 (Prokaryotes > Bacteria > Actinomycetota > Aurantimicrobium)
Derived from the reference map by orthology, which does not show that the pathway is active here.
Class: Metabolism > Metabolism of terpenoids and polyketides

## Reactions
* 7-Methyl-3-oxo-6-octenoyl-CoA => 5-Methylhex-4-enoyl-CoA. 7-Methyl-3-oxo-6-octenoyl-CoA + CoA <=> 5-Methylhex-4-enoyl-CoA + Acetyl-CoA (R08091, EC 2.3.1.16). Catalysed by acetyl-CoA acyltransferase: paaJ (AURUGA1_00901).
* 5-Methyl-3-oxo-4-hexenoyl-CoA => 3-Methylcrotonyl-CoA. 5-Methyl-3-oxo-4-hexenoyl-CoA + CoA <=> 3-Methylcrotonyl-CoA + Acetyl-CoA (R08095, EC 2.3.1.16). Catalysed by acetyl-CoA acyltransferase: paaJ.
